EMBL GEMs Lactobacillus odoratitofui DSM 19909 JCM 15043: Sterol Biosynthesis
Organism: Lactobacillus odoratitofui DSM 19909 JCM 15043
6 reactions and 3 genes.
The model file names no subsystems; reactions are grouped by the subsystem or pathway that their identifiers have in BiGG, VMH, KEGG or MetaCyc, so a group may be only a fragment of its pathway.

reaction | equation | compartment | EC | gene rule | PMID
Mevalonate kinase  atp | ATP + R Mevalonate → ADP + H+ + R 5 Phosphomevalonate | cytosol | 2.7.1.36 | WP_056947838.1 | -
Phosphomevalonate kinase | ATP + R 5 Phosphomevalonate → ADP + R 5 Diphosphomevalonate | cytosol | 2.7.4.2 | WP_054702235.1 | -
Diphosphomevalonate decarboxylase | ATP + R 5 Diphosphomevalonate → ADP + CO2 + Isopentenyl diphosphate + Phosphate | cytosol | 4.1.1.33 | WP_056947837.1 | -
Mevalonate kinase  ctp | CTP + R Mevalonate → CDP + H+ + R 5 Phosphomevalonate | cytosol | 2.7.1.36 | WP_056947838.1 | -
Mevalonate kinase  gtp | GTP + R Mevalonate → GDP + H+ + R 5 Phosphomevalonate | cytosol | 2.7.1.36 | WP_056947838.1 | -
Mevalonate kinase  utp | UTP + R Mevalonate → H+ + UDP + R 5 Phosphomevalonate | cytosol | 2.7.1.36 | WP_056947838.1 | -

Genes: WP_056947837.1, WP_056947838.1, WP_054702235.1